F775_03445 targets
Aegilops tauschii, PlantRegMap

Method: promoter scan with the factor's binding motif, no further support

Genes with the motif in their promoter (113):
F775_00100, F775_07350, F775_08643, F775_16737, F775_00094, F775_21670, F775_23749, F775_17105, F775_01331, F775_29595, F775_19934, F775_01160, F775_10571, F775_28978, F775_14083, F775_15297, F775_08796, F775_23570, F775_29029, F775_31276, F775_02965, F775_29028, F775_08801, F775_00166, F775_02041,
F775_29941, F775_22049, F775_13129, F775_33167, F775_16796, EPlATAG00000002160, F775_15110, F775_43166, F775_22786, EPlATAG00000001196, F775_04848, F775_22540, F775_14482, F775_23569, F775_17512, F775_20154, F775_06737, F775_20516, F775_14741, F775_08030, F775_15406, F775_23225, F775_22872, F775_18906, F775_11319,
F775_16508, F775_13029, F775_27433, F775_52198, F775_04182, F775_07232, F775_02704, F775_29153, F775_05850, EPlATAG00000001432, F775_28864, F775_19266, F775_25483, F775_31430, F775_20264, F775_12470, F775_31396, F775_17734, F775_29374, F775_28009, F775_11696, F775_23484, F775_22428, F775_03199, F775_04865,
F775_03466, F775_20576, F775_30708, F775_27230, F775_16712, F775_18804, F775_23541, F775_12688, F775_28029, F775_23162, F775_01252, F775_17654, F775_09603, F775_22577, F775_24569, F775_26293, F775_15829, F775_07782, F775_42623, F775_26993, F775_15459, F775_13436, F775_18892, EPlATAG00000000953, F775_28469,
F775_20269, F775_12871, F775_13073, EPlATAG00000002380, F775_28743, F775_15834, F775_00101, F775_19052, F775_20517, F775_25903, F775_06773, F775_00796, F775_21435
